cGMP-PKG signaling pathway - Lipotes vexillifer (Yangtze River dolphin)
KEGG pathway lve04022
Organism: Lipotes vexillifer (Yangtze River dolphin) (Eukaryotes > Animals > Mammals > Artiodactyla)
The steps and any description are KEGG's general ones. This genome's genes are matched to them by orthology.
Class: Environmental Information Processing > Signal transduction

[Interactions and regulation (reference wiring, genes placed by orthology)]
* AGTR1 group (AGTR1, EDNRA, EDNRB, ADRA1A, ADRA1B, ADRA1D, ADRA2A, ADRA2B, ADRA2C) activates GNAQ/GNA11 and GNA12/GNA13.
* AGTR1 group indirectly activates TRPC6.
* GNAQ/GNA11 activates PLCB4 group (PLCB4, PLCB1, PLCB3, PLCB2).
* PLCB4 group activates D-myo-Inositol 1,4,5-trisphosphate.
* D-myo-Inositol 1,4,5-trisphosphate activates ITPR1/ITPR2/ITPR3.
* GNA12/GNA13 indirectly activates RHOA.
* RHOA activates ROCK1/ROCK2.
* ROCK1/ROCK2 inhibits PPP1CC group (PPP1CC, PPP1CA, PPP1CB, PPP1R12A, 103086084 [PPP1C]) by phosphorylation.
* PPP1CC group inhibits MYL9 by phosphorylation.
* PPP3CC group (PPP3CC, PPP3CB, PPP3CA, PPP3R1, PPP3R2) activates NFATC1/NFATC2/NFATC4 by dephosphorylation.
* NFATC1/NFATC2/NFATC4 binds MEF2A group (MEF2A, MEF2B, MEF2C, MEF2D) and the complex of GATA4 + SRF.
* NFATC1/NFATC2/NFATC4 induces expression of MYH7/MYH6, NPPB and TRPC6.
* Calcium cation activates CALML4 group (CALML4, CALML5, CALML6, CALM1, CALM2, CALM3, 103074541 [CALM]).
* CALML4 group activates MYLK4 group (MYLK4, MYLK2, MYLK3, MYLK).
* MYLK4 group activates MYL9 by phosphorylation.
* NPPA activates NPR1.
* NPR1 activates 3',5'-Cyclic GMP.
* 3',5'-Cyclic GMP activates PRKG1/PRKG2, CNGA1/CNGB1 and PDE2A.
* 3',5'-Cyclic GMP inhibits PDE3A/PDE3B.
* PRKG1/PRKG2 activates SLC8A1/SLC8A2/103080144 [SLC8A], ATP1A3 group (ATP1A3, ATP1A4, ATP1A2, ATP1A1, ATP1B1, ATP1B3, ATP1B4, ATP1B2) and ATP2B2 group (ATP2B2, ATP2B1, ATP2B4, ATP2B3).
* PRKG1/PRKG2 indirectly activates PRKCE.
* PRKG1/PRKG2 activates KCNU1 group (KCNU1, KCNMB1, KCNMB2, KCNMB4, 103072349 [KCNMA1]), RGS2, GTF2I, IRAG1, PLN, CREB1 group (CREB1, ATF2, ATF4, CREB3L2, CREB3L4, CREB3, CREB3L1, CREB3L3, CREB5, ATF6B), BAD, VASP, RAF1 and PPP1CC group by phosphorylation.
* PRKG1/PRKG2 inhibits TRPC6, CACNA1C group (CACNA1C, CACNA1D, CACNA1F, CACNA1S) and PLCB4 group by phosphorylation.
* RGS2 indirectly inhibits GNAQ/GNA11.
* KCNU1 group inhibits CACNA1C group.
* IRAG1 inhibits ITPR1/ITPR2/ITPR3.
* PLN binds ATP2A2/ATP2A3/ATP2A1.
* PRKCE activates KCNJ8.
* RAF1 activates MAP2K1/MAP2K2 by phosphorylation.
* MAP2K1/MAP2K2 activates MAPK1/MAPK3 by phosphorylation.
* NPPB activates NPR1.
* NPPC activates NPR2.
* NPR2 activates 3',5'-Cyclic GMP.
* ADCY1 group (ADCY1, ADCY2, ADCY3, ADCY4, ADCY5, ADCY6, ADCY7, ADCY8, ADCY9) activates 3',5'-Cyclic AMP.
* Hydrogen peroxide indirectly activates PRKCE.
* PRKCE inhibits VDAC1 group (VDAC1, VDAC2, VDAC3, SLC25A31, SLC25A4, SLC25A6, SLC25A5, PPIF).
* INS activates INSR.
* INSR activates IRS1/IRS2/IRS4.
* IRS1/IRS2/IRS4 activates PIK3CG/PIK3R6/PIK3R5.
* PIK3CG/PIK3R6/PIK3R5 activates AKT3/AKT1/AKT2.
* AKT3/AKT1/AKT2 activates NOS3 by phosphorylation.
* NOS3 activates Nitric oxide.
* Nitric oxide activates GUCY1A2/GUCY1A1/GUCY1B1.
* GUCY1A2/GUCY1A1/GUCY1B1 activates 3',5'-Cyclic GMP.
* KNG1 activates BDKRB2.
* BDKRB2 activates GNAI2/GNAI3/GNAI1.
* GNAI2/GNAI3/GNAI1 activates PIK3CG/PIK3R6/PIK3R5.
* Adenosine activates ADORA1/ADORA3.
* ADORA1/ADORA3 activates GNAI2/GNAI3/GNAI1.
* OPRD1 activates GNAI2/GNAI3/GNAI1.
* ADRB1/ADRB2/ADRB3 activates GNAI2/GNAI3/GNAI1.
* GNAI2/GNAI3/GNAI1 activates NOS3.

[Genes]
* MYLK4 (103077707): myosin light chain kinase family member 4 [K00907; EC 2.7.11.18]
* MYLK2 (103079981): myosin light chain kinase 2, skeletal/cardiac muscle [K00907; EC 2.7.11.18]
* MYLK3 (103083551): myosin light chain kinase 3 [K00907; EC 2.7.11.18]
* MYLK (103090456): myosin light chain kinase, smooth muscle isoform X1 [K00907; EC 2.7.11.18]
* ATP1A3 (103068908): sodium/potassium-transporting ATPase subunit alpha-3 isoform X1 [K01539; EC 7.2.2.13]
* ATP1A4 (103074614): LOW QUALITY PROTEIN: sodium/potassium-transporting ATPase subunit alpha-4 [K01539; EC 7.2.2.13]
* ATP1A2 (103074894): sodium/potassium-transporting ATPase subunit alpha-2 isoform X1 [K01539; EC 7.2.2.13]
* ATP1A1 (103085693): sodium/potassium-transporting ATPase subunit alpha-1 [K01539; EC 7.2.2.13]
* ATP1B1 (103068907): sodium/potassium-transporting ATPase subunit beta-1 isoform X1 [K01540]
* ATP1B3 (103084463): sodium/potassium-transporting ATPase subunit beta-3 [K01540]
* ATP1B4 (103089387): protein ATP1B4 isoform X1 [K01540]
* ATP1B2 (103089616): sodium/potassium-transporting ATPase subunit beta-2 [K01540]
* BAD (103083608): bcl2 antagonist of cell death [K02158]
* CALML4 (103072156): LOW QUALITY PROTEIN: calmodulin-like protein 4 [K02183]
* 103074541: LOW QUALITY PROTEIN: calmodulin-like protein 1-like [K02183]
* CALML5 (103074817): calmodulin-like protein 5 [K02183]
* CALML6 (103079915): calmodulin-like protein 6 [K02183]
* CALM1 (103080762): calmodulin isoform X1 [K02183]
* CALM2 (103087479): calmodulin [K02183]
* CALM3 (103091655): calmodulin [K02183]
* GTF2I (103073087): general transcription factor II-I isoform X1 [K03121]
* KNG1 (103076963): kininogen-1 isoform X1 [K03898]
* BDKRB2 (103085840): B2 bradykinin receptor [K03916]
* ADRA1A (103084741): alpha-1A adrenergic receptor [K04135]
* ADRA1B (103083430): alpha-1B adrenergic receptor [K04136]
* ADRA1D (103073579): alpha-1D adrenergic receptor [K04137]
* ADRA2A (103085955): alpha-2A adrenergic receptor [K04138]
* ADRA2B (103090019): alpha-2B adrenergic receptor [K04139]
* ADRA2C (103074700): alpha-2C adrenergic receptor [K04140]
* ADRB1 (103082012): beta-1 adrenergic receptor [K04141]
* ADRB2 (103071524): beta-2 adrenergic receptor [K04142]
* ADRB3 (103074465): LOW QUALITY PROTEIN: beta-3 adrenergic receptor [K04143]
* AGTR1 (103090648): type-1 angiotensin II receptor [K04166]
* EDNRA (103068976): endothelin-1 receptor isoform X1 [K04197]
* EDNRB (103071062): endothelin B receptor [K04198]
* OPRD1 (103083968): delta-type opioid receptor [K04213]
* ADORA1 (103087697): adenosine receptor A1 isoform X1 [K04265]
* ADORA3 (103069983): adenosine receptor A3-like [K04268]
* GNA12 (103069136): guanine nucleotide-binding protein subunit alpha-12 [K04346]
* PPP3CC (103070526): serine/threonine-protein phosphatase 2B catalytic subunit gamma isoform isoform X1 [K04348; EC 3.1.3.16]
* PPP3CB (103088182): serine/threonine-protein phosphatase 2B catalytic subunit beta isoform isoform X1 [K04348; EC 3.1.3.16]
* PPP3CA (103090427): serine/threonine-protein phosphatase 2B catalytic subunit alpha isoform isoform X1 [K04348; EC 3.1.3.16]
* RAF1 (103087933): RAF proto-oncogene serine/threonine-protein kinase isoform X1 [K04366; EC 2.7.11.1]
* MAP2K1 (103082805): dual specificity mitogen-activated protein kinase kinase 1 isoform X1 [K04368; EC 2.7.12.2]
* MAP2K2 (103090769): dual specificity mitogen-activated protein kinase kinase 2 [K04369; EC 2.7.12.2]
* MAPK1 (103070260): mitogen-activated protein kinase 1 isoform X1 [K04371; EC 2.7.11.24]
* MAPK3 (103075543): mitogen-activated protein kinase 3 [K04371; EC 2.7.11.24]
* ATF4 (103083306): cyclic AMP-dependent transcription factor ATF-4 [K04374]
* SRF (103083410): serum response factor [K04378]
* NFATC1 (103081110): nuclear factor of activated T-cells, cytoplasmic 1 [K04446]
* ATF2 (103089070): cyclic AMP-dependent transcription factor ATF-2 isoform X1 [K04450]
* MEF2C (103077870): myocyte-specific enhancer factor 2C isoform X1 [K04454]
* AKT3 (103068921): RAC-gamma serine/threonine-protein kinase isoform X1 [K04456; EC 2.7.11.1]
* AKT1 (103076365): RAC-alpha serine/threonine-protein kinase isoform X1 [K04456; EC 2.7.11.1]
* AKT2 (103084975): RAC-beta serine/threonine-protein kinase isoform X1 [K04456; EC 2.7.11.1]
* RHOA (103074732): transforming protein RhoA isoform X1 [K04513]
* ROCK1 (103082455): rho-associated protein kinase 1-like [K04514; EC 2.7.11.39]
* INS (103085742): insulin [K04526]
* INSR (103085622): insulin receptor isoform X1 [K04527; EC 2.7.10.1]
* GNAI2 (103077308): LOW QUALITY PROTEIN: guanine nucleotide-binding protein G(i) subunit alpha-2 [K04630]
* GNAI3 (103080185): guanine nucleotide-binding protein G(k) subunit alpha [K04630]
* GNAI1 (103081367): guanine nucleotide-binding protein G(i) subunit alpha-1 isoform X1 [K04630]
* GNAQ (103082420): guanine nucleotide-binding protein G(q) subunit alpha [K04634]
* GNA11 (103076924): guanine nucleotide-binding protein subunit alpha-11 [K04635]
* GNA13 (103071564): guanine nucleotide-binding protein subunit alpha-13 isoform X1 [K04639]
* CACNA1C (103087340): voltage-dependent L-type calcium channel subunit alpha-1C isoform X1 [K04850]
* CACNA1D (103074544): voltage-dependent L-type calcium channel subunit alpha-1D isoform X1 [K04851]
* CACNA1F (103082192): voltage-dependent L-type calcium channel subunit alpha-1F isoform X1 [K04853]
* CACNA1S (103090575): voltage-dependent L-type calcium channel subunit alpha-1S [K04857]
* 103072349: potassium large conductance calcium-activated channel subfamily M alpha member 1 [K04936]
* KCNMB1 (103081173): calcium-activated potassium channel subunit beta-1 [K04937]
* KCNMB2 (103083839): calcium-activated potassium channel subunit beta-2 [K04938]
* KCNMB4 (103077658): calcium-activated potassium channel subunit beta-4 [K04941]
* CNGA1 (103078535): cyclic nucleotide gated channel alpha 1 [K04948]
* CNGB1 (103081105): cyclic nucleotide gated channel beta 1 [K04952]
* ITPR1 (103079294): inositol 1,4,5-trisphosphate receptor type 1 isoform X1 [K04958]
* ITPR2 (103078697): inositol 1,4,5-trisphosphate receptor type 2 [K04959]
* ITPR3 (103070387): inositol 1,4,5-trisphosphate receptor type 3 [K04960]
* TRPC6 (103085471): transient receptor potential cation channel subfamily C member 6 [K04969]
* KCNJ8 (103075514): potassium inwardly-rectifying channel subfamily J member 8 [K05001]
* KCNU1 (103076674): potassium channel subfamily U member 1 [K05274]
* SLC8A1 (103074445): sodium/calcium exchanger 1 isoform X1 [K05849]
* 103080144: solute carrier family 8 (sodium/calcium exchanger) [K05849]
* SLC8A2 (103085990): sodium/calcium exchanger 2 [K05849]
* ATP2B2 (103070670): plasma membrane calcium-transporting ATPase 2 isoform X1 [K05850; EC 7.2.2.10]
* ATP2B1 (103078806): plasma membrane calcium-transporting ATPase 1 [K05850; EC 7.2.2.10]
* ATP2B4 (103085203): plasma membrane calcium-transporting ATPase 4 isoform X1 [K05850; EC 7.2.2.10]
* ATP2B3 (103088376): plasma membrane calcium-transporting ATPase 3 isoform X1 [K05850; EC 7.2.2.10]
* PLN (103081226): cardiac phospholamban [K05852]
* ATP2A2 (103068766): LOW QUALITY PROTEIN: sarcoplasmic/endoplasmic reticulum calcium ATPase 2 [K05853; EC 7.2.2.10]
* ATP2A3 (103074209): sarcoplasmic/endoplasmic reticulum calcium ATPase 3 isoform X1 [K05853; EC 7.2.2.10]
* ATP2A1 (103082480): sarcoplasmic/endoplasmic reticulum calcium ATPase 1 isoform X1 [K05853; EC 7.2.2.10]
* PLCB4 (103078639): 1-phosphatidylinositol 4,5-bisphosphate phosphodiesterase beta-4 isoform X1 [K05858; EC 3.1.4.11]
* PLCB1 (103079287): 1-phosphatidylinositol 4,5-bisphosphate phosphodiesterase beta-1 isoform X1 [K05858; EC 3.1.4.11]
* PLCB3 (103083884): 1-phosphatidylinositol 4,5-bisphosphate phosphodiesterase beta-3 isoform X1 [K05858; EC 3.1.4.11]
* PLCB2 (103086280): 1-phosphatidylinositol 4,5-bisphosphate phosphodiesterase beta-2 [K05858; EC 3.1.4.11]
* VDAC1 (103073695): voltage-dependent anion-selective channel protein 1 isoform X1 [K05862]
* SLC25A31 (103068650): ADP/ATP translocase 4 [K05863]
* SLC25A4 (103075399): ADP/ATP translocase 1 [K05863]
* SLC25A6 (103083138): ADP/ATP translocase 3 [K05863]
* SLC25A5 (103091053): ADP/ATP translocase 2 [K05863]
* CREB1 (103075978): cyclic AMP-responsive element-binding protein 1 [K05870]
* PPP3R1 (103068473): calcineurin subunit B type 1 [K06268]
* PPP3R2 (103078845): LOW QUALITY PROTEIN: calcineurin subunit B type 2 [K06268]
* PPP1CC (103072994): serine/threonine-protein phosphatase PP1-gamma catalytic subunit [K06269; EC 3.1.3.16]
* PPP1CA (103074387): serine/threonine-protein phosphatase PP1-alpha catalytic subunit isoform X1 [K06269; EC 3.1.3.16]
* PPP1CB (103080471): serine/threonine-protein phosphatase PP1-beta catalytic subunit isoform X1 [K06269; EC 3.1.3.16]
* 103086084: LOW QUALITY PROTEIN: serine/threonine-protein phosphatase PP1-gamma catalytic subunit B-like [K06269; EC 3.1.3.16]
* PPP1R12A (103071997): protein phosphatase 1 regulatory subunit 12A-like isoform X1 [K06270]
* VASP (103073514): vasodilator-stimulated phosphoprotein [K06274]
* IRS2 (103088704): insulin receptor substrate 2 [K07187]
* PRKG1 (103071917): cGMP-dependent protein kinase 1 isoform X1 [K07376; EC 2.7.11.12]
* ADCY1 (103081539): adenylate cyclase type 1 [K08041; EC 4.6.1.1]
* ADCY2 (103084817): adenylate cyclase type 2 isoform X1 [K08042; EC 4.6.1.1]
* ADCY3 (103076182): adenylate cyclase type 3 [K08043; EC 4.6.1.1]
* ADCY4 (103075499): adenylate cyclase type 4 isoform X1 [K08044; EC 4.6.1.1]
* ADCY5 (103091169): adenylate cyclase type 5 isoform X1 [K08045; EC 4.6.1.1]
* ADCY6 (103075153): adenylate cyclase type 6 isoform X1 [K08046; EC 4.6.1.1]
* ADCY7 (103078677): adenylate cyclase type 7 [K08047; EC 4.6.1.1]
* ADCY8 (103085845): adenylate cyclase type 8 [K08048; EC 4.6.1.1]
* ADCY9 (103070451): adenylate cyclase type 9 [K08049; EC 4.6.1.1]
* CREB5 (103081811): cyclic AMP-responsive element-binding protein 5 isoform X1 [K09047]
* CREB3L2 (103071696): cyclic AMP-responsive element-binding protein 3-like protein 2 [K09048]
* CREB3L4 (103085711): cyclic AMP-responsive element-binding protein 3-like protein 4 isoform X1 [K09048]
* CREB3 (103086171): cyclic AMP-responsive element-binding protein 3 isoform X1 [K09048]
* CREB3L1 (103087008): cyclic AMP-responsive element-binding protein 3-like protein 1 [K09048]
* CREB3L3 (103091030): cyclic AMP-responsive element-binding protein 3-like protein 3 isoform X1 [K09048]
* ATF6B (103069101): cyclic AMP-dependent transcription factor ATF-6 beta isoform X1 [K09049]
* GATA4 (103091367): transcription factor GATA-4 [K09183]
* MEF2A (103083229): myocyte-specific enhancer factor 2A isoform X1 [K09260]
* MEF2B (103070936): myocyte-specific enhancer factor 2B [K09261]
* MEF2D (103076556): myocyte-specific enhancer factor 2D isoform X1 [K09262]
* PPIF (103085453): peptidyl-prolyl cis-trans isomerase F, mitochondrial [K09565; EC 5.2.1.8]
* GUCY1A2 (103069938): guanylate cyclase soluble subunit alpha-2-like [K12318; EC 4.6.1.2]
* GUCY1A1 (103075302): guanylate cyclase soluble subunit alpha-1-like [K12318; EC 4.6.1.2]
* GUCY1B1 (103075578): guanylate cyclase soluble subunit beta-1 [K12319; EC 4.6.1.2]
* NPR1 (103088382): atrial natriuretic peptide receptor 1 [K12323; EC 4.6.1.2]
* NPR2 (103087466): atrial natriuretic peptide receptor 2 [K12324; EC 4.6.1.2]
* NPPA (103080153): natriuretic peptides A [K12334]
* NPPB (103080424): natriuretic peptides B [K12335]
* NPPC (103083791): C-type natriuretic peptide [K12336]
* IRAG1 (103089431): protein MRVI1 isoform X1 [K12337]
* MYL9 (103077228): myosin regulatory light polypeptide 9 isoform X1 [K12755]
* NOS3 (103087259): nitric oxide synthase, endothelial isoform X1 [K13242; EC 1.14.13.39]
* PDE3B (103068542): cGMP-inhibited 3',5'-cyclic phosphodiesterase B isoform X1 [K13296; EC 3.1.4.17]
* PDE5A (103075390): cGMP-specific 3',5'-cyclic phosphodiesterase isoform X1 [K13762; EC 3.1.4.35]
* VDAC2 (103087514): voltage-dependent anion-selective channel protein 2 isoform X1 [K15040]
* VDAC3 (103087912): voltage-dependent anion-selective channel protein 3 isoform X1 [K15041]
* IRS1 (103074278): insulin receptor substrate 1 [K16172]
* NFATC2 (103083433): nuclear factor of activated T-cells, cytoplasmic 2 isoform X1 [K17332]
* NFATC4 (103075954): nuclear factor of activated T-cells, cytoplasmic 4 isoform X1 [K17334]
* ROCK2 (103081507): rho-associated protein kinase 2 isoform X1 [K17388; EC 2.7.11.39]
* IRS4 (103068740): insulin receptor substrate 4 isoform X1 [K17446]
* MYH7 (103090453): myosin-7 [K17751]
* MYH6 (103090716): myosin-6 [K17751]
* PRKCE (103068913): protein kinase C epsilon type [K18050; EC 2.7.11.13]
* RGS2 (103070958): regulator of G-protein signaling 2 [K18154]
* PDE2A (103087689): cGMP-dependent 3',5'-cyclic phosphodiesterase isoform X1 [K18283; EC 3.1.4.17]
* PDE3A (103071111): LOW QUALITY PROTEIN: cGMP-inhibited 3',5'-cyclic phosphodiesterase A [K19021; EC 3.1.4.17]
* PRKG2 (103091057): cGMP-dependent protein kinase 2 isoform X1 [K19477; EC 2.7.11.12]
* PIK3CG (103069455): LOW QUALITY PROTEIN: phosphatidylinositol 4,5-bisphosphate 3-kinase catalytic subunit gamma isoform [K21289; EC 2.7.1.153]
* PIK3R6 (103076642): phosphoinositide 3-kinase regulatory subunit 6 [K21290]
* PIK3R5 (103076917): phosphoinositide 3-kinase regulatory subunit 5 [K21290]
